Peptidyl-diphthamide biosynthesis in Aulographum hederae CBS 113979

Class: Protein modification. Proteins placed by automatic annotation (unreviewed entries).

Member: 2-(3-amino-3-carboxypropyl)histidine synthase (EC 2.5.1.108). Genes: K402DRAFT_131759 (A0A6G1HEU9)
  L-histidyl-[translation elongation factor 2] + S-adenosyl-L-methionine = 2-[(3S)-amino-3-carboxypropyl]-L-histidyl-[translation elongation factor 2] + S-methyl-5'-thioadenosine + H(+) [RHEA:36783]
Member: diphthine methyl ester synthase (EC 2.1.1.314). Genes: K402DRAFT_395684 (A0A6G1GTN9)
  2-[(3S)-amino-3-carboxypropyl]-L-histidyl-[translation elongation factor 2] + 4 S-adenosyl-L-methionine = diphthine methyl ester-[translation elongation factor 2] + 4 S-adenosyl-L-homocysteine + 3 H(+) [RHEA:42652]
Member. Genes: K402DRAFT_311560 (A0A6G1H6U4)
  [3Fe-4S](1+)-[protein] + Fe(2+)-[Dph3] = [3Fe-4S](0)-[protein] + Fe(3+)-[Dph3] [RHEA:71235]
  2 [3Fe-4S](0)-[protein] + 2 Fe(2+)-[Dph3] + NADH = 2 [4Fe-4S](1+)-[protein] + 2 [Dph3] + NAD(+) + H(+) [RHEA:71239]
Other members. Genes: K402DRAFT_395322 (A0A6G1GVG7), K402DRAFT_420146 (A0A6G1H3L0)
